tRNA modification in Segniliparus rotundus DSM 44985

Genome GCF_000092825.1 (Actinomycetota); 25 of 67 orthologous groups present.

- DusA, tRNA-dihydrouridine synthase (COG0042; EC 1.3.1.91): SROT_RS00590 (WP_013137060.1, 386 aa)
  (1) 5,6-dihydrouridine(20) in tRNA + NADP(+) = uridine(20) in tRNA + NADPH + H(+). (2) 5,6-dihydrouridine(20) in tRNA + NAD(+) = uridine(20) in tRNA + NADH + H(+)
- MiaA, tRNA A37 N6-isopentenylltransferase MiaA (COG0324; EC 2.5.1.75): SROT_RS04760 (WP_013137875.1, 315 aa)
  adenosine(37) in tRNA + dimethylallyl diphosphate = N(6)-dimethylallyladenosine(37) in tRNA + diphosphate
- MiaB, tRNA A37 methylthiotransferase MiaB (COG0621; EC 2.8.4.3): SROT_RS04735 (WP_041407666.1, 496 aa)
  N(6)-dimethylallyladenosine(37) in tRNA + (sulfur carrier)-SH + AH2 + 2 S-adenosyl-L-methionine = 2-methylsulfanyl-N(6)-dimethylallyladenosine(37) in tRNA + (sulfur carrier)-H + 5'-deoxyadenosine + L-methionine + A + S-adenosyl-L-homocysteine + 2 H(+)
- TsaB, tRNA A37 threonylcarbamoyladenosine modification protein TsaB (COG1214): SROT_RS01790 (WP_013137298.1, 235 aa)
- TsaC, tRNA A37 threonylcarbamoyladenosine synthetase subunit TsaC/SUA5/YrdC (COG0009; EC 2.7.7.87): SROT_RS03475 (WP_013137627.1, 214 aa)
  L-threonine + hydrogencarbonate + ATP = L-threonylcarbamoyladenylate + diphosphate + H2O
- TsaD, tRNA A37 threonylcarbamoyltransferase TsaD (COG0533; EC 2.3.1.234): SROT_RS01800 (WP_013137300.1, 339 aa)
  L-threonylcarbamoyladenylate + adenosine(37) in tRNA = N(6)-L-threonylcarbamoyladenosine(37) in tRNA + AMP + H(+)
- TsaE, tRNA A37 threonylcarbamoyladenosine biosynthesis protein TsaE (COG0802): SROT_RS01785 (WP_013137297.1, 145 aa)
- TrmB, tRNA G46 N7-methylase TrmB (COG0220; EC 2.1.1.33): SROT_RS14215 (WP_013139713.1, 247 aa)
  guanosine(46) in tRNA + S-adenosyl-L-methionine = N(7)-methylguanosine(46) in tRNA + S-adenosyl-L-homocysteine
- TrmD, tRNA G37 N-methylase TrmD (COG0336; EC 2.1.1.228): SROT_RS09835 (WP_013138877.1, 235 aa)
  guanosine(37) in tRNA + S-adenosyl-L-methionine = N(1)-methylguanosine(37) in tRNA + S-adenosyl-L-homocysteine + H(+)
- MnmA, tRNA U34 2-thiouridine synthase MnmA/TrmU, contains the PP-loop ATPase domain (COG0482; EC 2.8.1.13): SROT_RS07875 (WP_013138487.1, 375 aa)
  S-sulfanyl-L-cysteinyl-[protein] + uridine(34) in tRNA + AH2 + ATP = 2-thiouridine(34) in tRNA + L-cysteinyl-[protein] + A + AMP + diphosphate + H(+)
- PcnB, tRNA nucleotidyltransferase/poly(A) polymerase (COG0617; EC 2.7.7.72): SROT_RS00045 (WP_041406761.1, 494 aa)
  a tRNA precursor + 2 CTP + ATP = a tRNA with a 3' CCA end + 3 diphosphate
- Gcd14, tRNA A58 N-methylase Trm61 (COG2519; EC 2.1.1.220): SROT_RS11405 (WP_245535407.1, 293 aa)
  adenosine(58) in tRNA + S-adenosyl-L-methionine = N(1)-methyladenosine(58) in tRNA + S-adenosyl-L-homocysteine + H(+)
- SpoU, tRNA G18 (ribose-2'-O)-methylase SpoU (COG0566; EC 2.1.1.34): SROT_RS08075 (WP_013138527.1, 221 aa), SROT_RS08975 (WP_245535276.1, 276 aa)
  guanosine(18) in tRNA + S-adenosyl-L-methionine = 2'-O-methylguanosine(18) in tRNA + S-adenosyl-L-homocysteine + H(+)
- TadA, tRNA(Arg) A34 adenosine deaminase TadA (COG0590; EC 3.5.4.33): SROT_RS02715 (WP_049773391.1, 158 aa)
  adenosine(34) in tRNA + H2O + H(+) = inosine(34) in tRNA + NH4(+)
- RluF, tRNA(Tyr)-35 pseudouridylate synthase RluF (COG1187): SROT_RS06485 (WP_013138221.1, 272 aa)
- Tgt, Queuine/archaeosine tRNA-ribosyltransferase (COG0343; EC 2.4.2.29): SROT_RS11690 (WP_013139237.1, 411 aa)
  7-aminomethyl-7-carbaguanine + guanosine(34) in tRNA = 7-aminomethyl-7-carbaguanosine(34) in tRNA + guanine
- TilS, tRNA(Ile)-lysidine synthase TilS/MesJ or tRNA-C32 2-thiocytidine synthase TtcA (COG0037; EC 6.3.4.19;EC 2.8.1.-): SROT_RS02010 (WP_013137341.1, 330 aa)
  cytidine(34) in tRNA(Ile2) + L-lysine + ATP = lysidine(34) in tRNA(Ile2) + AMP + diphosphate + H(+)
- TrmA, tRNA/tmRNA/rRNA uracil-C5-methylase, TrmA/RlmC/RlmD family (COG2265; EC 2.1.1.35;EC 2.1.1.189;EC 2.1.1.190): SROT_RS06265 (WP_013138179.1, 390 aa)
  uridine(54) in tRNA + S-adenosyl-L-methionine = 5-methyluridine(54) in tRNA + S-adenosyl-L-homocysteine + H(+); uridine(747) in 23S rRNA + S-adenosyl-L-methionine = 5-methyluridine(747) in 23S rRNA + S-adenosyl-L-homocysteine + H(+); uridine(1939) in 23S rRNA + S-adenosyl-L-methionine = 5-methyluridine(1939) in 23S rRNA + S-adenosyl-L-homocysteine + H(+)
- Dcm, tRNA-C38 C5-methylase DNMT2/TRDMT1 (COG0270; EC 2.1.1.204): SROT_RS00545 (WP_013137053.1, 314 aa), SROT_RS05875 (WP_013138100.1, 372 aa), SROT_RS06775 (WP_013138272.1, 393 aa)
  cytidine(38) in tRNA + S-adenosyl-L-methionine = 5-methylcytidine(38) in tRNA + S-adenosyl-L-homocysteine + H(+)
- CmoM, tRNA-U34 5-carboxymethoxyuridine methylase CmoM (COG2227; EC:2.1.1.-): SROT_RS03805 (WP_013137688.1, 200 aa), SROT_RS07020 (WP_013138320.1, 262 aa), SROT_RS12170 (WP_013139327.1, 1680 aa), SROT_RS16840 (WP_013139895.1, 237 aa), SROT_RS17195 (WP_013139509.1, 478 aa)
- TapT, tRNA-U47 aminocarboxypropyltransferase TapT (COG1187; EC:2.5.1.25): SROT_RS06485 (WP_013138221.1, 272 aa)
  a uridine in tRNA + S-adenosyl-L-methionine = a 3-[(3S)-3-amino-3-carboxypropyl]uridine in tRNA + S-methyl-5'-thioadenosine + H(+)
- TrmL, tRNA(Leu) C34 or U34 (ribose-2'-O)-methylase TrmL, contains SPOUT domain (COG0219; EC 2.1.1.207): SROT_RS09460 (WP_013138804.1, 154 aa)
  (1) cytidine(34) in tRNA + S-adenosyl-L-methionine = 2'-O-methylcytidine(34) in tRNA + S-adenosyl-L-homocysteine + H(+). (2) 5-carboxymethylaminomethyluridine(34) in tRNA(Leu) + S-adenosyl-L-methionine = 5-carboxymethylaminomethyl-2'-O-methyluridine(34) in tRNA(Leu) + S-adenosyl-L-homocysteine + H(+)
- TrmR, tRNA 5-hydroxyU34 O-methylase TrmR/YrrM (COG4122; EC 2.1.1.-): SROT_RS09300 (WP_013138772.1, 232 aa), SROT_RS10470 (WP_013139001.1, 220 aa)
- TruA, tRNA-U38,U39,U40 pseudouridine synthase TruA (COG0101; EC 5.4.99.12): SROT_RS12525 (WP_013139391.1, 278 aa)
  uridine(38/39/40) in tRNA = pseudouridine(38/39/40) in tRNA
- TruB, tRNA-U55 pseudouridine synthase TruB (COG0130; EC 5.4.99.25): SROT_RS07760 (WP_013138464.1, 304 aa)
  uridine(55) in tRNA = pseudouridine(55) in tRNA
Not found in this genome: MiaE (COG4445), TcdA (COG1179), Bud32 (COG3642), Pcc1 (COG2892), Trm11 (COG1041), MnmC (COG4121), MnmE (COG0486), MnmG (COG0445), QueA (COG0809), QueC (COG0603), QueD (COG0720), QueE (COG0602), QueFC (COG0780), QueG (COG1600), CCA1 (COG1746), Cgi121 (COG1617), Pus10 (COG1258), SEN2 (COG1676), SelU (COG2603), Tan1 (COG1818), Thg1 (COG4021), TiaS (COG1571), TmcA (COG1444), TmcAL (COG1323), Trl1 (COG5324), Trm4 (COG0144), Trm5 (COG2520), Trm7 (COG0293), TrmFO (COG1206), TrmJ (COG0565), CmoB (COG0500), TrmK (COG2384), TrmN6 (COG4123), TrmO (COG1720), TrmY (COG1901), Trm1 (COG1867), Trm10 (COG2419), Trm14 (COG0116), TruD (COG0585), Tyw1 (COG0731), Tyw3 (COG1590),  (COG2117)
